# Glycerophospholipid metabolism - Nocardia terpenica
KEGG pathway ntp00564
Organism: Nocardia terpenica (Prokaryotes > Bacteria > Actinomycetota > Nocardia)
Derived from the reference map by orthology, which does not show that the pathway is active here.
Class: Metabolism > Lipid metabolism

Phosphatidylcholine (PC) biosynthesis, PE => PC (module M00091, complete in this genome)
(1) Phosphatidylethanolamine => Phosphatidyl-N-methylethanolamine. S-Adenosyl-L-methionine + Phosphatidylethanolamine <=> S-Adenosyl-L-homocysteine + Phosphatidyl-N-methylethanolamine (R02056, EC 2.1.1.17). Catalysed by phosphatidylethanolamine/phosphatidyl-N-methylethanolamine N-methyltransferase: CRH09_18340.
(2) Phosphatidyl-N-methylethanolamine => Phosphatidyl-N-dimethylethanolamine. S-Adenosyl-L-methionine + Phosphatidyl-N-methylethanolamine <=> S-Adenosyl-L-homocysteine + Phosphatidyl-N-dimethylethanolamine (R03424, EC 2.1.1.71). Catalysed by phosphatidylethanolamine/phosphatidyl-N-methylethanolamine N-methyltransferase: CRH09_18340.
(3) Phosphatidyl-N-dimethylethanolamine => Phosphatidylcholine. S-Adenosyl-L-methionine + Phosphatidyl-N-dimethylethanolamine <=> S-Adenosyl-L-homocysteine + Phosphatidylcholine (R01320, EC 2.1.1.71). Catalysed by phosphatidylethanolamine/phosphatidyl-N-methylethanolamine N-methyltransferase: CRH09_18340.

Phosphatidylethanolamine (PE) biosynthesis, PA => PS => PE (module M00093, complete in this genome)
(1) Phosphatidate => CDP-diacylglycerol. CTP + Phosphatidate <=> Diphosphate + CDP-diacylglycerol (R01799, EC 2.7.7.41). Catalysed by phosphatidate cytidylyltransferase: CRH09_27835.
(2) CDP-diacylglycerol => Phosphatidylserine. CDP-diacylglycerol + L-Serine <=> CMP + Phosphatidylserine (R01800, EC 2.7.8.8). Catalysed by CDP-diacylglycerol---serine O-phosphatidyltransferase: CRH09_37530.
(3) Phosphatidylserine => Phosphatidylethanolamine. Phosphatidylserine <=> Phosphatidylethanolamine + CO2 (R02055, EC 4.1.1.65). Catalysed by phosphatidylserine decarboxylase: CRH09_29785, CRH09_37525.

Further reactions
1,2-Diacyl-sn-glycerol => Phosphatidate. ATP + 1,2-Diacyl-sn-glycerol <=> ADP + Phosphatidate (R02240, EC 2.7.1.107). Catalysed by diacylglycerol kinase (ATP): CRH09_10050.
Phosphatidylcholine => Choline phosphate + 1,2-Diacyl-sn-glycerol. Phosphatidylcholine + H2O <=> 1,2-Diacyl-sn-glycerol + Choline phosphate (R01312, EC 3.1.4.3). Catalysed by phospholipase C: CRH09_13415, CRH09_16060, CRH09_18810, CRH09_23055.
sn-Glycero-3-phosphocholine => sn-Glycerol 3-phosphate + Choline. sn-Glycero-3-phosphocholine + H2O <=> Choline + sn-Glycerol 3-phosphate (R01030, EC 3.1.4.46). Catalysed by glycerophosphoryl diester phosphodiesterase: CRH09_00555, CRH09_32010.
sn-Glycerol 3-phosphate <=> Glycerone phosphate. sn-Glycerol 3-phosphate + NAD+ <=> Glycerone phosphate + NADH + H+ (R00842, EC 1.1.1.94). Catalysed by glycerol-3-phosphate dehydrogenase (NAD(P)+): CRH09_28305.
1-Acyl-sn-glycerol 3-phosphate => Phosphatidate. Phosphatidate + CoA <=> 1-Acyl-sn-glycerol 3-phosphate + Acyl-CoA (R02241, EC 2.3.1.51). Catalysed by 1-acyl-sn-glycerol-3-phosphate acyltransferase: CRH09_12530, CRH09_24175.
3-(O-Geranylgeranyl)-sn-glycerol 1-phosphate => 2,3-Bis-(O-geranylgeranyl)-sn-glycerol 1-phosphate. Geranylgeranyl diphosphate + 3-(O-Geranylgeranyl)-sn-glycerol 1-phosphate <=> Diphosphate + 2,3-Bis-(O-geranylgeranyl)-sn-glycerol 1-phosphate (R04520, EC 2.5.1.42). Catalysed by geranylgeranylglycerol-phosphate geranylgeranyltransferase: CRH09_14125.
sn-Glycerol 3-phosphate <=> Glycerone phosphate. sn-Glycerol 3-phosphate + NADP+ <=> Glycerone phosphate + NADPH + H+ (R00844, EC 1.1.1.94). Catalysed by glycerol-3-phosphate dehydrogenase (NAD(P)+): CRH09_28305.
sn-Glycerol 3-phosphate <=> Glycerone phosphate. sn-Glycerol 3-phosphate + FAD <=> Glycerone phosphate + FADH2 (R00848, EC 1.1.5.3). Catalysed by glycerol-3-phosphate dehydrogenase: CRH09_06450, CRH09_10035, CRH09_31800.
sn-Glycerol 3-phosphate => 1-Acyl-sn-glycerol 3-phosphate. sn-Glycerol 3-phosphate + Acyl-CoA <=> 1-Acyl-sn-glycerol 3-phosphate + CoA (R00851, EC 2.3.1.15). Catalysed by glycerol-3-phosphate O-acyltransferase: CRH09_03990.
Phosphatidylethanolamine => Ethanolamine phosphate + 1,2-Diacyl-sn-glycerol. Phosphatidylethanolamine + H2O <=> 1,2-Diacyl-sn-glycerol + Ethanolamine phosphate (R02052, EC 3.1.4.3). Catalysed by phospholipase C: CRH09_13415, CRH09_16060, CRH09_18810, CRH09_23055.
Ethanolamine <=> Acetaldehyde. Ethanolamine <=> Acetaldehyde + Ammonia (R00749, EC 4.3.1.7). Catalysed by ethanolamine ammonia-lyase large subunit: CRH09_24540; ethanolamine ammonia-lyase small subunit: CRH09_24535.
sn-Glycero-3-phosphoethanolamine => Ethanolamine + sn-Glycerol 3-phosphate. sn-Glycero-3-phosphoethanolamine + H2O <=> Ethanolamine + sn-Glycerol 3-phosphate (R01470, EC 3.1.4.46). Catalysed by glycerophosphoryl diester phosphodiesterase: CRH09_00555, CRH09_32010.
CDP-diacylglycerol => Phosphatidylglycerophosphate. CDP-diacylglycerol + sn-Glycerol 3-phosphate <=> CMP + Phosphatidylglycerophosphate (R01801, EC 2.7.8.5). Catalysed by CDP-diacylglycerol---glycerol-3-phosphate 3-phosphatidyltransferase: pgsA (CRH09_25340).
Phosphatidylglycerol => 1,2-Diacyl-sn-glycerol + 1,2-Diacyl-sn-glycerol. Phosphatidylglycerol + H2O <=> 1,2-Diacyl-sn-glycerol + sn-Glycerol 3-phosphate (R02027, EC 3.1.4.3). Catalysed by phospholipase C: CRH09_13415, CRH09_16060, CRH09_18810, CRH09_23055.
CDP-diacylglycerol + Phosphatidylglycerol => Cardiolipin. Phosphatidylglycerol + CDP-diacylglycerol <=> Cardiolipin + CMP (R02030, EC 2.7.8.41). Catalysed by cardiolipin synthase (CMP-forming): CRH09_16545.
Phosphatidylglycerol => Cardiolipin. 2 Phosphatidylglycerol <=> Cardiolipin + Glycerol (R07390, EC 2.7.8.-). Catalysed by cardiolipin synthase A/B: CRH09_12250.

Compounds on the reference map, across all species
Acyl-CoA; L-Serine; Acetaldehyde; sn-Glycerol 3-phosphate; Glycerone phosphate; Choline; Phosphatidylcholine; Ethanolamine; CDP-diacylglycerol; CDP-choline; Phosphatidylglycerol; Ethanolamine phosphate; Phosphatidylethanolamine; Phosphatidate; CDP-glycerol; CDP-ethanolamine; Choline phosphate; sn-Glycerol 1-phosphate; 1,2-Diacyl-sn-glycerol; sn-Glycero-3-phosphocholine; 1-Acyl-sn-glycerol 3-phosphate; 1-Phosphatidyl-D-myo-inositol; N-Methylethanolamine phosphate; sn-Glycero-3-phosphoethanolamine; Phosphatidyl-N-methylethanolamine; Acetylcholine; Phosphatidylserine; Acylglycerone phosphate; 1-Acylglycerophosphoinositol; L-Serine-phosphoethanolamine; Phosphatidylglycerophosphate; 2-Acyl-sn-glycerol 3-phosphate; 1-Acyl-sn-glycero-3-phosphocholine; 2-Acyl-sn-glycero-3-phosphocholine; Phosphatidyl-N-dimethylethanolamine; 1-Acyl-sn-glycero-3-phosphoethanolamine; 3-(O-Geranylgeranyl)-sn-glycerol 1-phosphate; 2,3-Bis-(O-geranylgeranyl)-sn-glycerol 1-phosphate; 2-Acyl-sn-glycero-3-phosphoethanolamine; 2-Acyl-sn-glycero-3-phosphoserine; Aminoacyl-phosphatidylglycerol; Cardiolipin; Triethanolamine; Diethanolamine; Phosphodimethylethanolamine; CDP-2,3-bis-(O-geranylgeranyl)-sn-glycerol; 1-Acyl-sn-glycero-3-phosphoserine; 1-Acyl-sn-glycero-3-phosphoglycerol; Monolysocardiolipin; Diacylglycerylhomoserine; Diacylglyceryl-N,N,N-trimethylhomoserine; 2,3-Bis-(O-geranylgeranyl)-sn-glycero-1-phospho-L-serine; 2,3-Bis-(O-phytanyl)-sn-glycerol 1-phosphate; Heptaprenylglyceryl phosphate; Heptaprenylglycerol; Diacetylheptaprenylglycerol

Modules complete in this genome
Phosphatidylcholine (PC) biosynthesis, PE => PC (M00091)
Phosphatidylethanolamine (PE) biosynthesis, PA => PS => PE (M00093)

Related pathways
Glycolysis / Gluconeogenesis; Glycine, serine and threonine metabolism; Glycerolipid metabolism; Inositol phosphate metabolism; Ether lipid metabolism; Pyruvate metabolism
